Taurine biosynthesis in Oenanthe oenanthe

Class: Organosulfur biosynthesis. Proteins placed by automatic annotation (unreviewed entries).

Sub-pathway: hypotaurine from L-cysteine
Step 1 of 2: cysteine dioxygenase (EC 1.13.11.20). Genes: Cdo1 (OENOEN_R14585, A0A7L1DUD6)
  L-cysteine + O2 = 3-sulfino-L-alanine + H(+) [RHEA:20441]
